Fructan biosynthesis

Organism: Quercus lobata
Source: Plant Reactome R-QLO-1119360; GO: fructan biosynthetic process (GO:0010146)

Inferred computationally, by protein orthology, from the curated rice pathway; names of forms and residue numbers follow that pathway's proteins.

Parent pathway: Carbohydrate metabolism

Steps:

Reaction 1: sucrose+sucrose->1-kestotriose+beta-D-glucose
Inputs: 2 Suc
Outputs: 1-kestotriose + beta-D-glucose
Location: cytosol
Catalyst: Homologues of glycosyl hydrolases (LOC_OS02G01590.1), sucrose 1F-fructosyltransferase activity (EC 2.4.1.99)
Where:
  Suc = sucrose
  1-kestotriose = 1-kestose
  beta-D-glucose = D-glucopyranose
  Homologues of glycosyl hydrolases (LOC_OS02G01590.1) = any of QL09p019549, QL12p013881

Genes (2): QL09p019549, QL12p013881